AGORA2 Helicobacter fennelliae NCTC13102: Reactions with no subsystem
Organism: Helicobacter fennelliae NCTC13102
1 reaction.

reaction | equation | compartment | EC | gene rule | PMID
bio1 | 0.0079397 10-Formyltetrahydrofolate + 0.0079397 2-Demethylmenaquinone 8 + 0.0079397 5-Methyltetrahydrofolate + 0.0079397 acyl carrier protein + 0.0018061 Peptidoglycan polymer (n subunits) + 0.0079397 Adenosylcobalamin + 0.26756 L-alanine + 0.0079397 S-Adenosyl-L-methionine + 0.1934 L-arginine + 0.14833 L-asparagine + 0.14833 L-aspartate + 41.2914 ATP + 0.0079397 calcium(2+) + 0.0079397 Chloride + 0.0085871 cardiolipin (tetraoctadecanoyl, n-C18:0) + 0.0085871 cardiolipin (14-methyl-hexadecanoyl, anteiso-C17) + 0.0085871 cardiolipin (15-methyl-hexadecanoyl, iso-C17) + 0.0079397 Coenzyme A + 0.0079397 Co2+ + 0.025039 core oligosaccharide lipid A + 0.026124 CTP + 0.0079397 Cu2+ + 0.056954 L-cysteine + 0.016691 dATP + 0.010186 dCTP + 0.010186 dGTP + DNA replication + 0.016691 dTTP + 0.0079397 Flavin adenine dinucleotide oxidized + 0.0079397 Fe2+ + 0.0079397 Fe3+ + 0.261 L-glutamine + 0.261 L-glutamate + 0.40933 Glycine + 0.0079397 Reduced glutathione + 0.042403 GTP + 41.257 proton + 0.081948 L-histidine + 0.27043 L-isoleucine + 0.0079397 potassium + 0.02504 KDO(2)-lipid IV(A) with laurate + 0.34746 L-leucine + 0.3237 L-lysine + 0.1135 L-methionine + 0.0079397 magnesium + 0.0079397 Mn2+ + 0.0079397 Menaquinone 8 + 0.0079397 Nicotinamide adenine dinucleotide + 0.0079397 Nicotinamide adenine dinucleotide phosphate + 0.0085871 phosphatidylethanolamine (dioctadecanoyl, n-C18:0) + 0.0085871 Phosphatidylethanolamine (14-methyl-hexadecanoyl, anteiso-C17) + 0.0085871 Phosphatidylethanolamine (15-methyl-hexadecanoyl, iso-C17) + 0.0085871 Phosphatidylglycerol (dioctadecanoyl, n-C18:0) + 0.0085871 Phosphatidylglycerol (14-methyl-hexadecanoyl, anteiso-C17) + 0.0085871 Phosphatidylglycerol (15-methyl-hexadecanoyl, iso-C17) + 0.17619 L-phenylalanine + 0.0079397 Protoheme + 0.16103 L-proline + Protein biosynthesis + 0.0079397 Putrescine + 0.0079397 Pyridoxal 5-phosphate + 0.0079397 Ubiquinone-8 + 0.0079397 Riboflavin + RNA transcription + 0.21675 L-serine + 0.0079397 Siroheme + 0.0079397 sulfate + 0.0079397 Spermidine + 0.0079397 5,6,7,8-Tetrahydrofolate + 0.0079397 Thiamine diphosphate + 0.18684 L-threonine + 0.054496 L-tryptophan + 0.11104 L-tyrosine + 0.0018061 Undecaprenyl diphosphate + 0.028225 UTP + 0.30772 L-valine + 0.0079397 Zinc → 0.0072242 Peptidoglycan polymer (n-1 subunits) + 41.257 ADP + 0.0079397 apoprotein + Produced biomass + 0.0079397 Cobinamide + 0.0079397 5,6-Dimethylbenzimidazole + 45.354 Water + 41.2491 hydrogenphosphate + 0.1849 Diphosphate | cytoplasm | - | - | -